A/V-type ATP synthase in Staphylothermus hellenicus DSM 12710

Genome GCF_000092465.1 (Crenarchaeota); 5 of 8 orthologous groups present.

- NtpA, Archaeal/vacuolar-type H+-ATPase catalytic subunit A/Vma1 (COG1155; EC 7.1.2.2): SHELL_RS06300 (WP_013143591.1, 592 aa)
- NtpB, Archaeal/vacuolar-type H+-ATPase subunit B/Vma2 (COG1156; EC 7.1.2.2): SHELL_RS06305 (WP_013143592.1, 469 aa)
- NtpI, Archaeal/vacuolar-type H+-ATPase subunit I/STV1 (COG1269; EC 7.1.2.2): SHELL_RS06275 (WP_013143586.1, 654 aa)
- NtpE, Archaeal/vacuolar-type H+-ATPase subunit E/Vma4 (COG1390; EC 7.1.2.2): SHELL_RS06285 (WP_013143588.1, 196 aa)
- NtpD, Archaeal/vacuolar-type H+-ATPase subunit D/Vma8 (COG1394; EC 7.1.2.2): SHELL_RS06260 (WP_052833736.1, 204 aa)
Not found in this genome: NtpF (COG1436), NtpC (COG1527), NtpH (COG2811)
